AGORA2 Bacillus vallismortis DV1 F 3: Nucleotide interconversion
Organism: Bacillus vallismortis DV1 F 3
58 reactions and 47 genes.

reaction | equation | compartment | EC | gene rule | PMID
2,3-Cyclic UMP 3-nucleotidohydrolase | 2,3-cyclic UMP(1-) + H2O => 3-UMP(2-) + H+ | cytosol | 3.1.4.16 | g.23549.CDS.3597 | -
2,3-Cyclic CMP 3-nucleotidohydrolase | 2,3-Cyclic CMP + H2O => 3-cmp + H+ | cytosol | 3.1.4.16 | g.23549.CDS.3597 | -
2,3-Cyclic AMP 3-nucleotidohydrolase | 2,3-Cyclic AMP + H2O => 3-AMP(2-) + H+ | cytosol | 3.1.4.16 | g.23549.CDS.3597 | -
2,3-Cyclic GMP 3-nucleotidohydrolase | 2,3-Cyclic GMP + H2O => 3-GMP + H+ | cytosol | 3.1.4.16 | g.23549.CDS.3597 | -
deoxycytidine kinase | ATP + Deoxycytidine <=> ADP + dCMP + H+ | cytosol | 2.7.1.74 | - | -
Cytidylate Kinase (dCMP) | ATP + dCMP <=> ADP + dCDP | cytosol | 2.7.4.13, 2.7.4.14, 2.7.4.25 | g.23549.CDS.3145 | -
Nucleoside-Diphosphate Kinase (ATP:dCDP) | ATP + dCDP <=> ADP + dCTP | cytosol | 2.7.4.6 | g.23549.CDS.3558 | -
Adenylate Kinase | AMP + ATP <=> 2 ADP | cytosol | 2.7.4.3 | - | -
Adenylate Cyclase | ATP => 3,5-cyclic AMP(1-) + Diphosphate | cytosol | 4.6.1.1 | g.23549.CDS.2338 or g.23549.CDS.2338 | -
ADPribose Diphosphatase | ADPribose + H2O => AMP + 2 H+ + alpha-D-Ribose 5-phosphate | cytosol | 3.6.1.13 | g.23549.CDS.651 | -
Adenylyl-Selenate Kinase | Adenylylselenate + ATP => 3-Phosphoadenylylselenate + ADP + H+ | cytosol | 2.7.1.25 | 1051502.3.peg.1851 or 1051502.3.peg.226 | -
3, 5-Bisphosphate Nucleotidase | H2O + adenosine 3,5-bismonophosphate(4-) => AMP + phosphate | cytosol | 3.1.3.7, 3.1.3.97 | - | -
ATPcytidine 5-Phosphotransferase | ATP + Cytidine => ADP + CMP + H+ | cytosol | 2.7.1.213, 2.7.1.48 | g.23549.CDS.2993 | -
cytidine kinase (GTP) | Cytidine + GTP => CMP + GDP + H+ | cytosol | 2.7.1.213, 2.7.1.48 | g.23549.CDS.2993 | -
Cytidylate Kinase (CMP) | ATP + CMP <=> ADP + CDP | cytosol | 2.7.4.14, 2.7.4.25 | g.23549.CDS.3145 | -
Nucleoside-Diphosphate Kinase (ATP:CDP) | ATP + CDP <=> ADP + CTP | cytosol | 2.7.4.6 | g.23549.CDS.3558 | -
Ribonucleoside-Diphosphate Reductase (CDP) | CDP + Reduced thioredoxin => dCDP + H2O + Oxidized thioredoxin | cytosol | 1.17.4.1 | (g.23549.CDS.161 or g.23549.CDS.3727) and (g.23549.CDS.17 or g.23549.CDS.2976 or g.23549.CDS.3075) and (g.23549.CDS.403 or g.23549.CDS.3328 or g.23549.CDS.3764) | -
Deoxyuridine Kinase (ATP:Deoxyuridine) | ATP + Deoxyuridine => ADP + dUMP + H+ | cytosol | 2.7.1.145, 2.7.1.21 | g.23549.CDS.1855 | -
Thymidylate Synthase | dUMP + 5,10-Methylenetetrahydrofolate => 7,8-Dihydrofolate + dTMP | cytosol | 2.1.1.45 | 1051502.3.298_20.peg or 1051502.3.3427_20.peg or 1051502.3.991_20.peg | -
DTMP Kinase | ATP + dTMP => ADP + dTDP | cytosol | 2.7.4.12, 2.7.4.13, 2.7.4.9 | - | -
Nucleoside-Diphosphate Kinase (ATP:dTDP) | ATP + dTDP <=> ADP + dTTP | cytosol | 2.7.4.6 | g.23549.CDS.3558 | -
ATP:dUMP Phosphotransferase | ATP + dUMP <=> ADP + dUDP | cytosol | 3.2.1.18 | g.23549.CDS.47 or g.23549.CDS.670 | -
Nucleoside-Diphosphate Kinase (ATP:dUDP) | ATP + dUDP <=> ADP + dUTP | cytosol | 2.7.4.6 | g.23549.CDS.3558 | -
Deoxyuridine Phosphorylase | Deoxyuridine + phosphate <=> 2-Deoxy-D-ribose 1-phosphate + uracil | cytosol | 2.4.2.1, 2.4.2.2, 2.4.2.3, 2.4.2.4 | g.23549.CDS.4132 or g.23549.CDS.23 or g.23549.CDS.220 or g.23549.CDS.330 | -
Nucleoside-Diphosphate Kinase (ATP:GDP) | ATP + GDP <=> ADP + GTP | cytosol | 2.7.4.6 | g.23549.CDS.3558 | -
Nucleoside-Diphosphate Kinase (ATP:UDP) | ATP + UDP <=> ADP + UTP | cytosol | 2.7.4.6 | 1051502.3.3138_16.peg | -
CTP Synthase (NH3) | ATP + Ammonium + UTP => ADP + CTP + 2 H+ + phosphate | cytosol | 6.3.4.2 | g.23549.CDS.1815 or (g.23549.CDS.2186 or g.23549.CDS.1748) | -
UTPcytidine 5-phosphotransferase | Cytidine + UTP => CMP + H+ + UDP | cytosol | 2.7.1.48 | g.23549.CDS.2993 | -
5-Nucleotidase (AMP) | AMP + H2O => Adenosine + phosphate | cytosol | 3.1.3.5 | g.23549.CDS.499 or g.23549.CDS.3597 | -
Adenosine Kinase | Adenosine + ATP => ADP + AMP + H+ | cytosol | 2.7.1.20, 2.7.1.74 | g.23549.CDS.2729 | -
Purine-Nucleoside Phosphorylase (Adenosine) | Adenosine + phosphate <=> Adenine + alpha-D-Ribose 1-phosphate | cytosol | 2.4.2.1 | g.23549.CDS.4132 or g.23549.CDS.23 or g.23549.CDS.220 or g.23549.CDS.330 | -
adenine deaminase | Adenine + H2O + H+ => Hypoxanthine + Ammonium | cytosol | 3.5.4.2 | g.23549.CDS.627 or g.23549.CDS.1714 | -
Purine-Nucleoside Phosphorylase (Xanthosine) | phosphate + xanthosine <=> alpha-D-Ribose 1-phosphate + Xanthine | cytosol | 2.4.2.-, 2.4.2.1 | g.23549.CDS.4132 or g.23549.CDS.23 or g.23549.CDS.220 or g.23549.CDS.330 | -
Ribonucleoside-Diphosphate Reductase (ADP) | ADP + Reduced thioredoxin => dADP + H2O + Oxidized thioredoxin | cytosol | 1.17.4.1 | (g.23549.CDS.403 or g.23549.CDS.3764 or g.23549.CDS.3328) and (g.23549.CDS.2976 or g.23549.CDS.3075 or g.23549.CDS.17) and (g.23549.CDS.3727 or g.23549.CDS.161) | -
guanylate kinase (GMPdATP) | dATP + GMP <=> dADP + GDP | cytosol | 2.7.4.8 | g.23549.CDS.670 | -
Nucleoside-Diphosphate Kinase (ATP:dADP) | ATP + dADP <=> ADP + dATP | cytosol | 2.7.4.6 | g.23549.CDS.3558 | -
Ribonucleoside-Diphosphate Reductase (GDP) | GDP + Reduced thioredoxin => dGDP + H2O + Oxidized thioredoxin | cytosol | 1.17.4.1 | (g.23549.CDS.17 or g.23549.CDS.3075 or g.23549.CDS.2976) and (g.23549.CDS.3727 or g.23549.CDS.161) and (g.23549.CDS.3764 or g.23549.CDS.3328 or g.23549.CDS.403) | -
Deoxyguanylate Kinase (dGMP:ATP) | ATP + dGMP <=> ADP + dGDP | cytosol | 2.7.4.12, 2.7.4.13, 2.7.4.8 | g.23549.CDS.670 or g.23549.CDS.670 | -
Nucleoside-Diphosphate Kinase (ATP:dGDP) | ATP + dGDP <=> ADP + dGTP | cytosol | 2.7.4.6 | g.23549.CDS.3558 | -
Nucleoside triphosphate tripolyhydrolase | dGTP + H2O => Deoxyguanosine + triphosphate(5-) | cytosol | 3.1.5.1 | g.23549.CDS.3339 | -
ATP:Deoxyguanosine 5-Phosphotransferase | ATP + Deoxyguanosine => ADP + dGMP + H+ | cytosol | 2.7.1.113 | ((g.23549.CDS.2724 or g.23549.CDS.2347) and (g.23549.CDS.2724 or g.23549.CDS.2347)) or (g.23549.CDS.2347 or g.23549.CDS.2724) | -
5-Nucleotidase (dGMP) | dGMP + H2O => Deoxyguanosine + phosphate | cytosol | 3.1.3.5, 3.1.3.89 | g.23549.CDS.3597 or g.23549.CDS.499 | -
Ribonucleoside-Diphosphate Reductase (UDP) | Reduced thioredoxin + UDP => dUDP + H2O + Oxidized thioredoxin | cytosol | 1.17.4.1 | (g.23549.CDS.3727 or g.23549.CDS.161) and (g.23549.CDS.17 or g.23549.CDS.3075 or g.23549.CDS.2976) and (g.23549.CDS.403 or g.23549.CDS.3764 or g.23549.CDS.3328) | -
Sulfate Adenylyltransferase | ATP + H+ + sulfate => 5-adenylyl sulfate(2-) + Diphosphate | cytosol | 2.7.7.4 | 1051502.3.1938_4.peg or 1051502.3.1940_11.peg | -
Adenylyl-Sulfate Kinase | 5-adenylyl sulfate(2-) + ATP => ADP + H+ + Phosphoadenosine phosphosulfate | cytosol | 2.7.1.25 | 1051502.3.1851.peg or 1051502.3.226.peg | -
Thymidine Kinase (ATP:Thymidine) | ATP + Thymidine => ADP + dTMP + H+ | cytosol | 2.7.1.145, 2.7.1.21 | g.23549.CDS.1855 | -
UMP Kinase | ATP + UMP <=> ADP + UDP | cytosol | 2.7.4.14, 2.7.4.22, 2.7.4.4 | 1051502.3.peg.345 | -
ITPcytidine 5-phosphotransferase | Cytidine + ITP(3-) => CMP + H+ + IDP(3-) | cytosol | 2.7.4.14 | g.23549.CDS.3145 | -
Nucleoside-Diphosphate Kinase (ATP:IDP) | ATP + IDP(3-) <=> ADP + ITP(3-) | cytosol | 2.7.4.6 | g.23549.CDS.3558 | -
Deoxyadenosine Kinase | ATP + 2-deoxyadenosine => ADP + dAMP(2-) + H+ | cytosol | 2.7.1.145, 2.7.1.74, 2.7.1.76 | (g.23549.CDS.2724 or g.23549.CDS.2347) and (g.23549.CDS.2347 or g.23549.CDS.2724) | -
5-Nucleotidase (dAMP) | dAMP(2-) + H2O => 2-deoxyadenosine + phosphate | cytosol | 3.1.3.5, 3.1.3.89 | g.23549.CDS.3597 or g.23549.CDS.499 | -
Guanylate Kinase (GMP:ATP) | ATP + GMP <=> ADP + GDP | cytosol | 2.7.4.8 | g.23549.CDS.670 or g.23549.CDS.670 | -
GMP Reductase | GMP + 2 H+ + NADPH => IMP + NADP+ + Ammonium | cytosol | 1.7.1.7 | 1051502.3.2530.peg | -
IMP Dehydrogenase | H2O + IMP + NAD+ => H+ + NADH + Xanthosine 5-phosphate | cytosol | 1.1.1.205 | 1051502.3.1548_19.peg | -
GMP Synthase | ATP + L-glutamine + H2O + Xanthosine 5-phosphate => AMP + L-glutamate + GMP + 2 H+ + Diphosphate | cytosol | 6.3.5.2 | 1051502.3.2822_17.peg or 1051502.3.2823_17.peg | -
5-Nucleotidase (GMP) | GMP + H2O => Guanosine + phosphate | cytosol | 3.1.3.5 | g.23549.CDS.3597 or g.23549.CDS.499 | -
Guanosine Aminohydrolase | Guanosine + H2O + H+ <=> Ammonium + xanthosine | cytosol | 3.5.4.15 | g.23549.CDS.1628 | -
5-Nucleotidase (XMP) | H2O + Xanthosine 5-phosphate => phosphate + xanthosine | cytosol | 3.1.3.5 | g.23549.CDS.3597 or g.23549.CDS.499 | -

Genes: g.23549.CDS.3597, g.23549.CDS.627, g.23549.CDS.1714, g.23549.CDS.2338, g.23549.CDS.2729, g.23549.CDS.651, 1051502.3.peg.1851, 1051502.3.peg.226, 1051502.3.1851.peg, 1051502.3.226.peg, g.23549.CDS.1815, g.23549.CDS.2186, g.23549.CDS.1748, g.23549.CDS.2993, g.23549.CDS.3145, g.23549.CDS.2724, g.23549.CDS.2347, g.23549.CDS.670, g.23549.CDS.1855, g.23549.CDS.4132, g.23549.CDS.23, g.23549.CDS.220, g.23549.CDS.330, 1051502.3.2530.peg, 1051502.3.2822_17.peg, 1051502.3.2823_17.peg, 1051502.3.1548_19.peg, g.23549.CDS.3558, 1051502.3.3138_16.peg, g.23549.CDS.499, g.23549.CDS.3339, g.23549.CDS.403, g.23549.CDS.3764, g.23549.CDS.3328, g.23549.CDS.2976, g.23549.CDS.3075, g.23549.CDS.17, g.23549.CDS.3727, g.23549.CDS.161, 1051502.3.1938_4.peg, 1051502.3.1940_11.peg, 1051502.3.298_20.peg, 1051502.3.3427_20.peg, 1051502.3.991_20.peg, 1051502.3.peg.345, g.23549.CDS.47, g.23549.CDS.1628